Organism: Bifidobacterium merycicum. Proteins placed by automatic annotation (unreviewed entries).

Sub-pathway: (S)-dihydroorotate from bicarbonate
Step 1 of 3: carbamoyl-phosphate synthase (glutamine-hydrolyzing) (EC 6.3.5.5); glutaminase (EC 3.5.1.2). Genes: carA (BMERY_1062, A0A087BKK3)
  hydrogencarbonate + L-glutamine + 2 ATP + H2O = carbamoyl phosphate + L-glutamate + 2 ADP + phosphate + 2 H(+) [RHEA:18633]
  L-glutamine + H2O = L-glutamate + NH4(+) [RHEA:15889]
Step 1 of 3: carbamoyl-phosphate synthase (glutamine-hydrolyzing) (EC 6.3.5.5); carbamoyl-phosphate synthase (ammonia) (EC 6.3.4.16). Genes: carB (BMERY_1063, A0A087BKK4)
  hydrogencarbonate + L-glutamine + 2 ATP + H2O = carbamoyl phosphate + L-glutamate + 2 ADP + phosphate + 2 H(+) [RHEA:18633]
  hydrogencarbonate + NH4(+) + 2 ATP = carbamoyl phosphate + 2 ADP + phosphate + 2 H(+) [RHEA:18029]
Step 2 of 3: aspartate carbamoyltransferase (EC 2.1.3.2). Genes: pyrB (BMERY_0266, A0A087BIH9)
  carbamoyl phosphate + L-aspartate = N-carbamoyl-L-aspartate + phosphate + H(+) [RHEA:20013]

Sub-pathway: UMP from orotate
Step 1 of 2: orotate phosphoribosyltransferase (EC 2.4.2.10). Genes: pyrE (BMERY_0272, A0A087BII5)
  orotidine 5'-phosphate + diphosphate = orotate + 5-phospho-alpha-D-ribose 1-diphosphate [RHEA:10380]
Step 2 of 2: orotidine-5'-phosphate decarboxylase (EC 4.1.1.23). Genes: pyrF (BMERY_0269, A0A087BII2), BMERY_1064 (A0A087BKK5)
  orotidine 5'-phosphate + H(+) = UMP + CO2 [RHEA:11596]

Not placed at a step:
Member. Genes: pyrD (BMERY_0271, A0A087BII4)
  (S)-dihydroorotate + A = orotate + AH2 [RHEA:18073]

Pathway: UMP biosynthesis via de novo pathway (pyrimidine metabolism) in Bifidobacterium merycicum.
